Pyridoxal 5'-phosphate biosynthesis in Aspergillus rambellii

Class: Cofactor biosynthesis. Proteins placed by automatic annotation (unreviewed entries).

Member: pyridoxal 5'-phosphate synthase (glutamine hydrolyzing) (EC 4.3.3.6). Genes: ARAM_000608 (A0A0F8WY82)
  aldehydo-D-ribose 5-phosphate + D-glyceraldehyde 3-phosphate + L-glutamine = pyridoxal 5'-phosphate + L-glutamate + phosphate + 3 H2O + H(+) [RHEA:31507]
